EMBL GEMs Thiothrix flexilis DSM 14609: Cell Envelope Biosynthesis
Organism: Thiothrix flexilis DSM 14609
116 reactions and 44 genes.
The model file names no subsystems; reactions are grouped by the subsystem or pathway that their identifiers have in BiGG, VMH, KEGG or MetaCyc, so a group may be only a fragment of its pathway.

1. 3-oxoacyl-[acyl-carrier-protein] reductase (n-C4:0) (3OAR40), EC 1.1.1.100
   Acetoacetyl-ACP + H+ + NADPH <=> (3R)-3-Hydroxyacyl-[acyl-carrier protein] + NADP+  (cytosol)
   Genes: WP_020559499.1 or WP_020560660.1

2. 3-hydroxyacyl-[acyl-carrier-protein] dehydratase (n-C4:0) (3HAD40), EC 4.2.1.58
   (3R)-3-Hydroxyacyl-[acyl-carrier protein] => But-2-enoyl-[acyl-carrier protein] + H2O  (cytosol)
   Genes: WP_020558150.1 or WP_020558821.1

3. Enoyl-[acyl-carrier-protein] reductase (NADH) (n-C4:0) (EAR40x), EC 2.3.1.-
   But-2-enoyl-[acyl-carrier protein] + H+ + NADH => Butyryl-ACP (n-C4:0ACP) + NAD+  (cytosol)
   Genes: WP_020558021.1 or WP_020561158.1

4. 3-oxoacyl-[acyl-carrier-protein] synthase (n-C6:0) (3OAS60), EC 2.3.1.86
   Butyryl-ACP (n-C4:0ACP) + H+ + Malonyl-[acyl-carrier protein] => 3-Oxohexanoyl-[acyl-carrier protein] + Acyl carrier protein + CO2  (cytosol)
   Genes: WP_020560662.1

5. 3-oxoacyl-[acyl-carrier-protein] reductase (n-C6:0) (3OAR60), EC 2.3.1.86
   3-Oxohexanoyl-[acyl-carrier protein] + H+ + NADPH <=> (R)-3-Hydroxyhexanoyl-[acyl-carrier protein] + NADP+  (cytosol)
   Genes: WP_020559499.1 or WP_020560660.1

6. 3-hydroxyacyl-[acyl-carrier-protein] dehydratase (n-C6:0) (3HAD60), EC 4.2.1.59
   (R)-3-Hydroxyhexanoyl-[acyl-carrier protein] => H2O + Trans-Hex-2-enoyl-[acyl-carrier protein]  (cytosol)
   Genes: WP_020558150.1 or WP_020558821.1

7. Enoyl-[acyl-carrier-protein] reductase (NADH) (n-C6:0) (EAR60x), EC 2.3.1.-
   H+ + NADH + Trans-Hex-2-enoyl-[acyl-carrier protein] => Hexanoyl-ACP (n-C6:0ACP) + NAD+  (cytosol)
   Genes: WP_020558021.1 or WP_020561158.1

8. 3-oxoacyl-[acyl-carrier-protein] synthase (n-C8:0) (3OAS80), EC 2.3.1.86
   H+ + Hexanoyl-ACP (n-C6:0ACP) + Malonyl-[acyl-carrier protein] => 3-Oxooctanoyl-[acyl-carrier protein] + Acyl carrier protein + CO2  (cytosol)
   Genes: WP_020560662.1

9. 3-oxoacyl-[acyl-carrier-protein] reductase (n-C8:0) (3OAR80), EC 2.3.1.86
   3-Oxooctanoyl-[acyl-carrier protein] + H+ + NADPH <=> (R)-3-Hydroxyoctanoyl-[acyl-carrier protein] + NADP+  (cytosol)
   Genes: WP_020559499.1 or WP_020560660.1

10. 3-hydroxyacyl-[acyl-carrier-protein] dehydratase (n-C8:0) (3HAD80), EC 4.2.1.59
   (R)-3-Hydroxyoctanoyl-[acyl-carrier protein] => H2O + Trans-Oct-2-enoyl-[acyl-carrier protein]  (cytosol)
   Genes: WP_020558150.1 or WP_020558821.1

11. Enoyl-[acyl-carrier-protein] reductase (NADH) (n-C8:0) (EAR80x), EC 2.3.1.-
   H+ + NADH + Trans-Oct-2-enoyl-[acyl-carrier protein] => NAD+ + Octanoyl-ACP (n-C8:0ACP)  (cytosol)
   Genes: WP_020558021.1 or WP_020561158.1

12. 3-oxoacyl-[acyl-carrier-protein] synthase (n-C10:0) (3OAS100), EC 2.3.1.86
   H+ + Malonyl-[acyl-carrier protein] + Octanoyl-ACP (n-C8:0ACP) => 3-Oxodecanoyl-[acyl-carrier protein] + Acyl carrier protein + CO2  (cytosol)
   Genes: WP_020560662.1

13. 3-oxoacyl-[acyl-carrier-protein] reductase (n-C10:0) (3OAR100), EC 2.3.1.86
   3-Oxodecanoyl-[acyl-carrier protein] + H+ + NADPH <=> (R)-3-Hydroxydecanoyl-[acyl-carrier protein] + NADP+  (cytosol)
   Genes: WP_020559499.1 or WP_020560660.1

14. 3-hydroxyacyl-[acyl-carrier-protein] dehydratase (n-C10:0) (3HAD100), EC 4.2.1.59
   (R)-3-Hydroxydecanoyl-[acyl-carrier protein] => H2O + Trans-Dec-2-enoyl-[acyl-carrier protein]  (cytosol)
   Genes: WP_020558150.1 or WP_020558821.1

15. Enoyl-[acyl-carrier-protein] reductase (NADH) (n-C10:0) (EAR100x), EC 2.3.1.-
   H+ + NADH + Trans-Dec-2-enoyl-[acyl-carrier protein] => Decanoyl-ACP (n-C10:0ACP) + NAD+  (cytosol)
   Genes: WP_020558021.1 or WP_020561158.1

16. 3-oxoacyl-[acyl-carrier-protein] synthase (n-C12:0) (3OAS120), EC 2.3.1.86
   Decanoyl-ACP (n-C10:0ACP) + H+ + Malonyl-[acyl-carrier protein] => 3-Oxododecanoyl-[acyl-carrier protein] + Acyl carrier protein + CO2  (cytosol)
   Genes: WP_020560662.1

17. 3-oxoacyl-[acyl-carrier-protein] reductase (n-C12:0) (3OAR120), EC 2.3.1.86
   3-Oxododecanoyl-[acyl-carrier protein] + H+ + NADPH <=> (R)-3-Hydroxydodecanoyl-[acyl-carrier protein] + NADP+  (cytosol)
   Genes: WP_020559499.1 or WP_020560660.1

18. 3-hydroxyacyl-[acyl-carrier-protein] dehydratase (n-C12:0) (3HAD120), EC 4.2.1.59
   (R)-3-Hydroxydodecanoyl-[acyl-carrier protein] => H2O + Trans-Dodec-2-enoyl-[acyl-carrier protein]  (cytosol)
   Genes: WP_020558150.1 or WP_020558821.1

19. Enoyl-[acyl-carrier-protein] reductase (NADH) (n-C12:0) (EAR120x), EC 2.3.1.-
   H+ + NADH + Trans-Dodec-2-enoyl-[acyl-carrier protein] => Dodecanoyl-ACP (n-C12:0ACP) + NAD+  (cytosol)
   Genes: WP_020558021.1 or WP_020561158.1

20. 3-oxoacyl-[acyl-carrier-protein] synthase (n-C14:0) (3OAS140), EC 2.3.1.86
   Dodecanoyl-ACP (n-C12:0ACP) + H+ + Malonyl-[acyl-carrier protein] => 3-Oxotetradecanoyl-[acyl-carrier protein] + Acyl carrier protein + CO2  (cytosol)
   Genes: WP_020560662.1

21. 3-oxoacyl-[acyl-carrier-protein] reductase (n-C14:0) (3OAR140), EC 2.3.1.86
   3-Oxotetradecanoyl-[acyl-carrier protein] + H+ + NADPH <=> (R)-3-Hydroxytetradecanoyl-[acyl-carrier protein] + NADP+  (cytosol)
   Genes: WP_020559499.1 or WP_020560660.1

22. 3-hydroxyacyl-[acyl-carrier-protein] dehydratase (n-C14:0) (3HAD140), EC 4.2.1.59
   (R)-3-Hydroxytetradecanoyl-[acyl-carrier protein] => H2O + Trans-Tetradec-2-enoyl-[acyl-carrier protein]  (cytosol)
   Genes: WP_020558150.1 or WP_020558821.1

23. Enoyl-[acyl-carrier-protein] reductase (NADH) (n-C14:0) (EAR140x), EC 2.3.1.-
   H+ + NADH + Trans-Tetradec-2-enoyl-[acyl-carrier protein] => Myristoyl-ACP (n-C14:0ACP) + NAD+  (cytosol)
   Genes: WP_020558021.1 or WP_020561158.1

24. 3-oxoacyl-[acyl-carrier-protein] synthase (n-C16:0) (3OAS160), EC 2.3.1.86
   H+ + Malonyl-[acyl-carrier protein] + Myristoyl-ACP (n-C14:0ACP) => 3-Oxohexadecanoyl-[acyl-carrier protein] + Acyl carrier protein + CO2  (cytosol)
   Genes: WP_020560662.1

25. 3-oxoacyl-[acyl-carrier-protein] reductase (n-C16:0) (3OAR160), EC 2.3.1.86
   3-Oxohexadecanoyl-[acyl-carrier protein] + H+ + NADPH <=> R-3-hydroxypalmitoyl-[acyl-carrier protein] + NADP+  (cytosol)
   Genes: WP_020559499.1 or WP_020560660.1

26. 3-hydroxyacyl-[acyl-carrier-protein] dehydratase (n-C16:0) (3HAD160), EC 4.2.1.59
   R-3-hydroxypalmitoyl-[acyl-carrier protein] => H2O + Trans-Hexadec-2-enoyl-[acyl-carrier protein]  (cytosol)
   Genes: WP_020558150.1 or WP_020558821.1

27. Enoyl-[acyl-carrier-protein] reductase (NADH) (n-C16:0) (EAR160x), EC 1.3.1.9
   H+ + NADH + Trans-Hexadec-2-enoyl-[acyl-carrier protein] => NAD+ + Palmitoyl-ACP (n-C16:0ACP)  (cytosol)
   Genes: WP_020558021.1 or WP_020561158.1

28. 3-oxoacyl-[acyl-carrier-protein] synthase (n-C18:0) (3OAS180), EC 2.3.1.41
   H+ + Malonyl-[acyl-carrier protein] + Palmitoyl-ACP (n-C16:0ACP) => 3-Oxooctadecanoyl-[acyl-carrier protein] + Acyl carrier protein + CO2  (cytosol)
   Genes: WP_020560662.1

29. 3-oxoacyl-[acyl-carrier-protein] reductase (n-C18:0) (3OAR180), EC 1.1.1.100
   3-Oxooctadecanoyl-[acyl-carrier protein] + H+ + NADPH <=> (R)-3-Hydroxyoctadecanoyl-[acyl-carrier protein] + NADP+  (cytosol)
   Genes: WP_020559499.1 or WP_020560660.1

30. 3-hydroxyacyl-[acyl-carrier-protein] dehydratase (n-C18:0) (3HAD180), EC 4.2.1.61
   (R)-3-Hydroxyoctadecanoyl-[acyl-carrier protein] => H2O + Trans-octadec-2-enoyl-[acyl-carrier protein]  (cytosol)
   Genes: WP_020558150.1 or WP_020558821.1

31. Enoyl-[acyl-carrier-protein] reductase (NADH) (n-C18:0) (EAR180x), EC 1.3.1.9
   H+ + NADH + Trans-octadec-2-enoyl-[acyl-carrier protein] => NAD+ + Octadecanoyl-ACP (n-C18:0ACP)  (cytosol)
   Genes: WP_020558021.1 or WP_020561158.1

32. Enoyl-[acyl-carrier-protein] reductase (NADPH) (n-C18:0) (EAR180y), EC 1.3.1.10
   H+ + NADPH + Trans-octadec-2-enoyl-[acyl-carrier protein] => NADP+ + Octadecanoyl-ACP (n-C18:0ACP)  (cytosol)
   Genes: WP_020558021.1

33. Acyl-[acyl-carrier-protein] synthetase (n-C14:0) (AACPS1), EC 6.2.1.20
   Acyl carrier protein + ATP + Tetradecanoate (n-C14:0) => AMP + Myristoyl-ACP (n-C14:0ACP) + Diphosphate  (cytosol)
   Genes: WP_020558379.1 or WP_020559320.1

34. Fatty-acyl-ACP hydrolase (FA140ACPHi), EC 3.1.2.14
   H2O + Myristoyl-ACP (n-C14:0ACP) => Acyl carrier protein + H+ + Tetradecanoate (n-C14:0)  (cytosol)
   Genes: WP_020560710.1

35. Acyl-[acyl-carrier-protein] synthetase  (n-C14:1) (AACPS2), EC 6.2.1.20
   Acyl carrier protein + ATP + Tetradecenoate (n-C14:1) => AMP + Diphosphate + Cis-tetradec-7-enoyl-[acyl-carrier protein] (n-C14:1)  (cytosol)
   Genes: WP_020558379.1 or WP_020559320.1

36. 3-oxoacyl-[acyl-carrier-protein] synthase (n-C16:1) (3OAS161), EC 2.3.1.41
   H+ + Malonyl-[acyl-carrier protein] + Cis-tetradec-7-enoyl-[acyl-carrier protein] (n-C14:1) => 3-oxo-cis-palm-9-eoyl-[acyl-carrier protein] + Acyl carrier protein + CO2  (cytosol)

37. 3-oxoacyl-[acyl-carrier-protein] reductase (n-C16:1) (3OAR161), EC 1.1.1.100
   3-oxo-cis-palm-9-eoyl-[acyl-carrier protein] + H+ + NADPH => (R)-3-hydroxy-cis-palm-9-eoyl-[acyl-carrier protein] + NADP+  (cytosol)
   Genes: WP_020559499.1 or WP_020560660.1

38. 3-hydroxyacyl-[acyl-carrier-protein] dehydratase (n-C16:1) (3HAD161), EC 4.2.1.61
   (R)-3-hydroxy-cis-palm-9-eoyl-[acyl-carrier protein] => H2O + Trans-3-cis-9-palmitoleoyl-[acyl-carrier protein]  (cytosol)
   Genes: WP_020558150.1 or WP_020558821.1

39. Enoyl-[acyl-carrier-protein] reductase (NADH) (n-C16:1) (EAR161x), EC 1.3.1.9
   H+ + NADH + Trans-3-cis-9-palmitoleoyl-[acyl-carrier protein] => Cis-hexadec-9-enoyl-[acyl-carrier protein] (n-C16:1) + NAD+  (cytosol)
   Genes: WP_020558021.1 or WP_020561158.1

40. 3-oxoacyl-[acyl-carrier-protein] synthase (n-C18:1) (3OAS181), EC 2.3.1.179
   H+ + Cis-hexadec-9-enoyl-[acyl-carrier protein] (n-C16:1) + Malonyl-[acyl-carrier protein] => 3-oxo-cis-vacc-11-enoyl-[acyl-carrier protein] + Acyl carrier protein + CO2  (cytosol)
   Genes: WP_020560662.1

41. 3-oxoacyl-[acyl-carrier-protein] reductase (n-C18:1) (3OAR181), EC 1.1.1.100
   3-oxo-cis-vacc-11-enoyl-[acyl-carrier protein] + H+ + NADPH => (R)-3-hydroxy-cis-vacc-11-enoyl-[acyl-carrier protein] + NADP+  (cytosol)
   Genes: WP_020559499.1 or WP_020560660.1

42. 3-hydroxyacyl-[acyl-carrier-protein] dehydratase (n-C18:1) (3HAD181), EC 4.2.1.61
   (R)-3-hydroxy-cis-vacc-11-enoyl-[acyl-carrier protein] => H2O + Trans-3-cis-11-vacceoyl-[acyl-carrier protein]  (cytosol)
   Genes: WP_020558150.1 or WP_020558821.1

43. Enoyl-[acyl-carrier-protein] reductase (NADH) (n-C18:1) (EAR181x), EC 1.3.1.9
   H+ + NADH + Trans-3-cis-11-vacceoyl-[acyl-carrier protein] => NAD+ + Cis-octadec-11-enoyl-[acyl-carrier protein] (n-C18:1)  (cytosol)
   Genes: WP_020558021.1 or WP_020561158.1

44. Enoyl-[acyl-carrier-protein] reductase (NADPH) (n-C18:1) (EAR181y), EC 1.3.1.10
   H+ + NADPH + Trans-3-cis-11-vacceoyl-[acyl-carrier protein] => NADP+ + Cis-octadec-11-enoyl-[acyl-carrier protein] (n-C18:1)  (cytosol)
   Genes: WP_020558021.1

45. Acyl-[acyl-carrier-protein] synthetase  (n-C16:0) (AACPS3), EC 6.2.1.20
   Acyl carrier protein + ATP + Hexadecanoate (n-C16:0) => AMP + Palmitoyl-ACP (n-C16:0ACP) + Diphosphate  (cytosol)
   Genes: WP_020558379.1 or WP_020559320.1

46. Fatty-acyl-ACP hydrolase (FA160ACPHi), EC 3.1.2.14
   H2O + Palmitoyl-ACP (n-C16:0ACP) => Acyl carrier protein + H+ + Hexadecanoate (n-C16:0)  (cytosol)
   Genes: WP_020560710.1

47. Acyl-[acyl-carrier-protein] synthetase  (n-C16:1) (AACPS4)
   Acyl carrier protein + ATP + Hexadecenoate (n-C16:1) => AMP + Cis-hexadec-9-enoyl-[acyl-carrier protein] (n-C16:1) + Diphosphate  (cytosol)
   Genes: WP_020558379.1 or WP_020559320.1

48. Fatty-acyl-ACP hydrolase (FA161ACPHi), EC 3.1.2.14
   H2O + Cis-hexadec-9-enoyl-[acyl-carrier protein] (n-C16:1) => Acyl carrier protein + H+ + Hexadecenoate (n-C16:1)  (cytosol)
   Genes: WP_020560710.1

49. Acyl-[acyl-carrier-protein] synthetase  (n-C18:1) (AACPS5)
   Acyl carrier protein + ATP + Octadecenoate (n-C18:1) => AMP + Cis-octadec-11-enoyl-[acyl-carrier protein] (n-C18:1) + Diphosphate  (cytosol)
   Genes: WP_020558379.1 or WP_020559320.1

50. Acyl-[acyl-carrier-protein] synthetase  (n-C18:0) (AACPS6), EC 6.2.1.20
   Acyl carrier protein + ATP + Octadecanoate (n-C18:0) => AMP + Octadecanoyl-ACP (n-C18:0ACP) + Diphosphate  (cytosol)
   Genes: WP_020558379.1 or WP_020559320.1

51. Acyl-[acyl-carrier-protein] synthetase  (n-C12:0) (AACPS7), EC 6.2.1.
   Acyl carrier protein + ATP + Dodecanoate (n-C12:0) => AMP + Dodecanoyl-ACP (n-C12:0ACP) + Diphosphate  (cytosol)
   Genes: WP_020558379.1 or WP_020559320.1

52. Fatty-acyl-ACP hydrolase (FA120ACPHi), EC 3.1.2.21
   Dodecanoyl-ACP (n-C12:0ACP) + H2O => Acyl carrier protein + Dodecanoate (n-C12:0) + H+  (cytosol)
   Genes: WP_020560710.1

53. Acyl-[acyl-carrier-protein] synthetase  (n-C10:0) (AACPS8), EC 6.2.1.20
   Acyl carrier protein + ATP + Decanoate (n-C10:0) => AMP + Decanoyl-ACP (n-C10:0ACP) + Diphosphate  (cytosol)
   Genes: WP_020558379.1 or WP_020559320.1

54. Fatty-acyl-ACP hydrolase (FA100ACPHi), EC 3.1.2.21
   Decanoyl-ACP (n-C10:0ACP) + H2O => Acyl carrier protein + Decanoate (n-C10:0) + H+  (cytosol)
   Genes: WP_020560710.1

55. Acyl-[acyl-carrier-protein] synthetase  (n-C8:0) (AACPS9), EC 6.2.1.
   Acyl carrier protein + ATP + Octanoate (n-C8:0) => AMP + Octanoyl-ACP (n-C8:0ACP) + Diphosphate  (cytosol)
   Genes: WP_020558379.1 or WP_020559320.1

56. Fatty-acyl-ACP hydrolase (FA80ACPHi), EC 3.1.2.21
   H2O + Octanoyl-ACP (n-C8:0ACP) => Acyl carrier protein + H+ + Octanoate (n-C8:0)  (cytosol)
   Genes: WP_020560710.1

57. Enoyl-[acyl-carrier-protein] reductase (NADPH) (n-C16:1) (EAR161y), EC 1.3.1.10
   H+ + NADPH + Trans-3-cis-9-palmitoleoyl-[acyl-carrier protein] => Cis-hexadec-9-enoyl-[acyl-carrier protein] (n-C16:1) + NADP+  (cytosol)
   Genes: WP_020558021.1

58. Fatty-acyl-ACP hydrolase (FA141ACPHi), EC 3.1.2.14
   H2O + Cis-tetradec-7-enoyl-[acyl-carrier protein] (n-C14:1) => Acyl carrier protein + H+ + Tetradecenoate (n-C14:1)  (cytosol)
   Genes: WP_020560710.1

59. Enoyl-[acyl-carrier-protein] reductase (NADPH) (n-C16:0) (EAR160y), EC 1.3.1.10
   H+ + NADPH + Trans-Hexadec-2-enoyl-[acyl-carrier protein] => NADP+ + Palmitoyl-ACP (n-C16:0ACP)  (cytosol)
   Genes: WP_020558021.1

60. Enoyl-[acyl-carrier-protein] reductase (NADPH) (n-C14:0) (EAR140y), EC 2.3.1.86
   H+ + NADPH + Trans-Tetradec-2-enoyl-[acyl-carrier protein] => Myristoyl-ACP (n-C14:0ACP) + NADP+  (cytosol)
   Genes: WP_020558021.1

61. Enoyl-[acyl-carrier-protein] reductase (NADPH) (n-C12:0) (EAR120y), EC 2.3.1.86
   H+ + NADPH + Trans-Dodec-2-enoyl-[acyl-carrier protein] => Dodecanoyl-ACP (n-C12:0ACP) + NADP+  (cytosol)
   Genes: WP_020558021.1

62. Enoyl-[acyl-carrier-protein] reductase (NADPH) (n-C10:0) (EAR100y), EC 2.3.1.86
   H+ + NADPH + Trans-Dec-2-enoyl-[acyl-carrier protein] => Decanoyl-ACP (n-C10:0ACP) + NADP+  (cytosol)
   Genes: WP_020558021.1

63. Trans-2-decenoyl-ACP isomerase (T2DECAI)
   Trans-Dec-2-enoyl-[acyl-carrier protein] <=> Cis-dec-3-enoyl-[acyl-carrier protein] (n-C10:1)  (cytosol)
   Genes: WP_020558150.1

64. 3-oxoacyl-[acyl-carrier-protein] synthase (n-C12:1) (3OAS121), EC 2.3.1.41
   Cis-dec-3-enoyl-[acyl-carrier protein] (n-C10:1) + H+ + Malonyl-[acyl-carrier protein] => 3-oxo-cis-dodec-5-enoyl-[acyl-carrier protein] + Acyl carrier protein + CO2  (cytosol)

65. 3-oxoacyl-[acyl-carrier-protein] reductase (n-C12:1) (3OAR121), EC 1.1.1.100
   3-oxo-cis-dodec-5-enoyl-[acyl-carrier protein] + H+ + NADPH => (R)-3-hydroxy-cis-dodec-5-enoyl-[acyl-carrier protein] + NADP+  (cytosol)
   Genes: WP_020559499.1 or WP_020560660.1

66. 3-hydroxyacyl-[acyl-carrier-protein] dehydratase (n-C12:1) (3HAD121), EC 4.2.1.61
   (R)-3-hydroxy-cis-dodec-5-enoyl-[acyl-carrier protein] => H2O + Trans-3-cis-5-dodecenoyl-[acyl-carrier protein]  (cytosol)
   Genes: WP_020558150.1 or WP_020558821.1

67. Enoyl-[acyl-carrier-protein] reductase (NADH) (n-C12:1) (EAR121x), EC 1.3.1.9
   H+ + NADH + Trans-3-cis-5-dodecenoyl-[acyl-carrier protein] => Cis-dodec-5-enoyl-[acyl-carrier protein] (n-C12:1) + NAD+  (cytosol)
   Genes: WP_020558021.1 or WP_020561158.1

68. 3-oxoacyl-[acyl-carrier-protein] synthase (n-C14:1) (3OAS141), EC 2.3.1.41
   Cis-dodec-5-enoyl-[acyl-carrier protein] (n-C12:1) + H+ + Malonyl-[acyl-carrier protein] => 3-oxo-cis-myristol-7-eoyl-[acyl-carrier protein] + Acyl carrier protein + CO2  (cytosol)

69. 3-oxoacyl-[acyl-carrier-protein] reductase (n-C14:1) (3OAR141), EC 1.1.1.100
   3-oxo-cis-myristol-7-eoyl-[acyl-carrier protein] + H+ + NADPH => (R)-3-hydroxy-cis-myristol-7-eoyl-[acyl-carrier protein] + NADP+  (cytosol)
   Genes: WP_020559499.1 or WP_020560660.1

70. 3-hydroxyacyl-[acyl-carrier-protein] dehydratase (n-C14:1) (3HAD141), EC 4.2.1.61
   (R)-3-hydroxy-cis-myristol-7-eoyl-[acyl-carrier protein] => H2O + Trans-3-cis-7-myristoleoyl-[acyl-carrier protein]  (cytosol)
   Genes: WP_020558150.1 or WP_020558821.1

71. Enoyl-[acyl-carrier-protein] reductase (NADH) (n-C14:1) (EAR141x), EC 1.3.1.9
   H+ + NADH + Trans-3-cis-7-myristoleoyl-[acyl-carrier protein] => NAD+ + Cis-tetradec-7-enoyl-[acyl-carrier protein] (n-C14:1)  (cytosol)
   Genes: WP_020558021.1 or WP_020561158.1

72. Enoyl-[acyl-carrier-protein] reductase (NADPH) (n-C14:1) (EAR141y), EC 1.3.1.10
   H+ + NADPH + Trans-3-cis-7-myristoleoyl-[acyl-carrier protein] => NADP+ + Cis-tetradec-7-enoyl-[acyl-carrier protein] (n-C14:1)  (cytosol)
   Genes: WP_020558021.1

73. Enoyl-[acyl-carrier-protein] reductase (NADPH) (n-C12:1) (EAR121y), EC 1.3.1.10
   H+ + NADPH + Trans-3-cis-5-dodecenoyl-[acyl-carrier protein] => Cis-dodec-5-enoyl-[acyl-carrier protein] (n-C12:1) + NADP+  (cytosol)
   Genes: WP_020558021.1

74. Enoyl-[acyl-carrier-protein] reductase (NADPH) (n-C8:0) (EAR80y), EC 2.3.1.86
   H+ + NADPH + Trans-Oct-2-enoyl-[acyl-carrier protein] => NADP+ + Octanoyl-ACP (n-C8:0ACP)  (cytosol)
   Genes: WP_020558021.1

75. Enoyl-[acyl-carrier-protein] reductase (NADPH) (n-C6:0) (EAR60y), EC 2.3.1.86
   H+ + NADPH + Trans-Hex-2-enoyl-[acyl-carrier protein] => Hexanoyl-ACP (n-C6:0ACP) + NADP+  (cytosol)
   Genes: WP_020558021.1

76. Enoyl-[acyl-carrier-protein] reductase (NADPH) (n-C4:0) (EAR40y), EC 2.3.1.86
   But-2-enoyl-[acyl-carrier protein] + H+ + NADPH => Butyryl-ACP (n-C4:0ACP) + NADP+  (cytosol)
   Genes: WP_020558021.1

77. D-alanine-D-alanine ligase (reversible) (ALAALAr), EC 6.3.2.4
   2 D-Alanine + ATP <=> ADP + D-Alanyl-D-alanine + H+ + Phosphate  (cytosol)
   Genes: WP_020560351.1

78. UDP-N-acetylmuramoyl-L-alanyl-D-glutamyl-meso-2,6-diaminopimeloyl-D-alanyl-D-alanine synthetase (UGMDDS), EC 6.3.2.10
   D-Alanyl-D-alanine + ATP + UDP-N-acetylmuramoyl-L-alanyl-D-gamma-glutamyl-meso-2,6-diaminopimelate => ADP + H+ + Phosphate + UDP-N-acetylmuramoyl-L-alanyl-D-glutamyl-meso-2,6-diaminopimeloyl-D-alanyl-D-alanine  (cytosol)
   Genes: WP_020560357.1

79. Phospho-N-acetylmuramoyl-pentapeptide-transferase (meso-2,6-diaminopimelate) (PAPPT3), EC 2.7.8.13
   Undecaprenyl phosphate + UDP-N-acetylmuramoyl-L-alanyl-D-glutamyl-meso-2,6-diaminopimeloyl-D-alanyl-D-alanine => Undecaprenyl-diphospho-N-acetylmuramoyl-L-alanyl-D-glutamyl-meso-2,6-diaminopimeloyl-D-alanyl-D-alanine + UMP  (cytosol)
   Genes: WP_020560356.1

80. UDP-N-acetylglucosamine-N-acetylmuramyl-(pentapeptide)pyrophosphoryl-undecaprenol N-acetylglucosamine transferase (UAGPT3), EC 2.4.1.227
   UDP-N-acetyl-D-glucosamine + Undecaprenyl-diphospho-N-acetylmuramoyl-L-alanyl-D-glutamyl-meso-2,6-diaminopimeloyl-D-alanyl-D-alanine => H+ + Undecaprenyl-diphospho-N-acetylmuramoyl-(N-acetylglucosamine)-L-ala-D-glu-meso-2,6-diaminopimeloyl-D-ala-D-ala + UDP  (cytosol)
   Genes: WP_020560353.1

81. Ethanolamine ammonia-lyase (ETHAAL), EC 4.3.1.7
   Ethanolamine => Acetaldehyde + Ammonium  (cytosol)
   Genes: WP_020558424.1 and WP_020558425.1

82. Fatty-acid-CoA ligase (decanoate transport via vectoral Co-A coupling) (FACOAL100t2pp)
   ATP [cytosol] + CoA [cytosol] + Decanoate (n-C10:0) [periplasm] + H+ [periplasm] => AMP [cytosol] + Decanoyl-CoA (n-C10:0CoA) [cytosol] + H+ [cytosol] + Diphosphate [cytosol]
   Genes: WP_020558664.1 or WP_020558773.1

83. Fatty-acid-CoA ligase (dodecanoate transport via vectoral Co-A coupling) (FACOAL120t2pp)
   ATP [cytosol] + CoA [cytosol] + Dodecanoate (n-C12:0) [periplasm] + H+ [periplasm] => AMP [cytosol] + Dodecanoyl-CoA (n-C12:0CoA) [cytosol] + H+ [cytosol] + Diphosphate [cytosol]
   Genes: WP_020558664.1 or WP_020558773.1

84. Fatty-acid-CoA ligase (tetradecanoate transport via vectoral Co-A coupling) (FACOAL140t2pp)
   ATP [cytosol] + CoA [cytosol] + H+ [periplasm] + Tetradecanoate (n-C14:0) [periplasm] => AMP [cytosol] + H+ [cytosol] + Diphosphate [cytosol] + Tetradecanoyl-CoA (n-C14:0CoA) [cytosol]
   Genes: WP_020558664.1 or WP_020558773.1

85. Fatty-acid-CoA thioesterase (tetradecanoate) (FACOAE140), EC 3.1.2.2
   H2O + Tetradecanoyl-CoA (n-C14:0CoA) => CoA + H+ + Tetradecanoate (n-C14:0)  (cytosol)
   Genes: WP_020557987.1

86. Fatty-acid-CoA ligase (tetradecenoate transport via vectoral Co-A coupling) (FACOAL141t2pp)
   ATP [cytosol] + CoA [cytosol] + H+ [periplasm] + Tetradecenoate (n-C14:1) [periplasm] => AMP [cytosol] + H+ [cytosol] + Diphosphate [cytosol] + Tetradecenoyl-CoA (n-C14:1CoA) [cytosol]
   Genes: WP_020558664.1 or WP_020558773.1

87. Fatty-acid-CoA ligase (hexadecanoate transport via vectoral Co-A coupling) (FACOAL160t2pp)
   ATP [cytosol] + CoA [cytosol] + H+ [periplasm] + Hexadecanoate (n-C16:0) [periplasm] => AMP [cytosol] + H+ [cytosol] + Palmitoyl-CoA (n-C16:0CoA) [cytosol] + Diphosphate [cytosol]
   Genes: WP_020558664.1 or WP_020558773.1

88. Fatty-acid-CoA thioesterase (hexadecanoate) (FACOAE160), EC 3.1.2.22
   H2O + Palmitoyl-CoA (n-C16:0CoA) => CoA + H+ + Hexadecanoate (n-C16:0)  (cytosol)
   Genes: WP_020557987.1

89. Fatty-acid-CoA ligase (hexadecenoate transport via vectoral Co-A coupling) (FACOAL161t2pp)
   ATP [cytosol] + CoA [cytosol] + H+ [periplasm] + Hexadecenoate (n-C16:1) [periplasm] => AMP [cytosol] + H+ [cytosol] + Hexadecenoyl-CoA (n-C16:1CoA) [cytosol] + Diphosphate [cytosol]
   Genes: WP_020558664.1 or WP_020558773.1

90. Fatty-acid-CoA thioesterase (hexadecenoate) (FACOAE161)
   H2O + Hexadecenoyl-CoA (n-C16:1CoA) => CoA + H+ + Hexadecenoate (n-C16:1)  (cytosol)
   Genes: WP_020557987.1

91. Fatty-acid-CoA ligase (octadecanoate transport via vectoral Co-A coupling) (FACOAL180t2pp)
   ATP [cytosol] + CoA [cytosol] + H+ [periplasm] + Octadecanoate (n-C18:0) [periplasm] => AMP [cytosol] + H+ [cytosol] + Diphosphate [cytosol] + Stearoyl-CoA (n-C18:0CoA) [cytosol]
   Genes: WP_020558664.1 or WP_020558773.1

92. Fatty-acid-CoA ligase (octadecenoate transport via vectoral Co-A coupling) (FACOAL181t2pp)
   ATP [cytosol] + CoA [cytosol] + H+ [periplasm] + Octadecenoate (n-C18:1) [periplasm] => AMP [cytosol] + H+ [cytosol] + Octadecenoyl-CoA (n-C18:1CoA) [cytosol] + Diphosphate [cytosol]
   Genes: WP_020558664.1 or WP_020558773.1

93. Fatty-acid-CoA ligase (hexanoate transport via vectoral Co-A coupling) (FACOAL60t2pp)
   ATP [cytosol] + CoA [cytosol] + H+ [periplasm] + Hexanoate (n-C6:0) [periplasm] => AMP [cytosol] + H+ [cytosol] + Hexanoyl-CoA (n-C6:0CoA) [cytosol] + Diphosphate [cytosol]
   Genes: WP_020558664.1 or WP_020558773.1

94. Fatty-acid-CoA ligase (octanoate transport via vectoral Co-A coupling) (FACOAL80t2pp)
   ATP [cytosol] + CoA [cytosol] + H+ [periplasm] + Octanoate (n-C8:0) [periplasm] => AMP [cytosol] + H+ [cytosol] + Octanoyl-CoA (n-C8:0CoA) [cytosol] + Diphosphate [cytosol]
   Genes: WP_020558664.1 or WP_020558773.1

95. Glucosamine-1-phosphate N-acetyltransferase (G1PACT), EC 2.3.1.157
   Acetyl-CoA + D-Glucosamine 1-phosphate => N-Acetyl-D-glucosamine 1-phosphate + CoA + H+  (cytosol)
   Genes: WP_020558344.1 or WP_020560216.1

96. UDP-N-acetylglucosamine diphosphorylase (UAGDP), EC 2.7.7.23
   N-Acetyl-D-glucosamine 1-phosphate + H+ + UTP => Diphosphate + UDP-N-acetyl-D-glucosamine  (cytosol)
   Genes: WP_020558344.1 or WP_020560216.1

97. UDP-N-acetylglucosamine 1-carboxyvinyltransferase (UAGCVT), EC 2.5.1.7
   Phosphoenolpyruvate + UDP-N-acetyl-D-glucosamine => Phosphate + UDP-N-acetyl-3-O-(1-carboxyvinyl)-D-glucosamine  (cytosol)
   Genes: WP_040848753.1

98. UDP-N-acetylenolpyruvoylglucosamine reductase (UAPGR), EC 1.3.1.98
   H+ + NADPH + UDP-N-acetyl-3-O-(1-carboxyvinyl)-D-glucosamine => NADP+ + UDP-N-acetylmuramate  (cytosol)
   Genes: WP_020560615.1

99. UDP-N-acetylmuramoyl-L-alanine synthetase (UAMAS), EC 6.3.2.8
   L-Alanine + ATP + UDP-N-acetylmuramate => ADP + H+ + Phosphate + UDP-N-acetylmuramoyl-L-alanine  (cytosol)
   Genes: WP_020560352.1

100. UDP-N-acetylmuramoyl-L-alanyl-D-glutamate synthetase (UAMAGS), EC 6.3.2.9
   ATP + D-Glutamate + UDP-N-acetylmuramoyl-L-alanine => ADP + H+ + Phosphate + UDP-N-acetylmuramoyl-L-alanyl-D-glutamate  (cytosol)
   Genes: WP_020560355.1

101. UDP-N-acetylmuramoyl-L-alanyl-D-glutamyl-meso-2,6-diaminopimelate synthetase (UAAGDS), EC 6.3.2.13
   Meso-2,6-Diaminoheptanedioate + ATP + UDP-N-acetylmuramoyl-L-alanyl-D-glutamate => ADP + H+ + Phosphate + UDP-N-acetylmuramoyl-L-alanyl-D-gamma-glutamyl-meso-2,6-diaminopimelate  (cytosol)
   Genes: WP_020560358.1

102. Glucose-1-phosphate thymidylyltransferase (G1PTT), EC 2.7.7.24
   DTTP + D-Glucose 1-phosphate + H+ => DTDPglucose + Diphosphate  (cytosol)
   Genes: WP_020560264.1 or WP_026220903.1

103. DTDPglucose 4,6-dehydratase (TDPGDH), EC 4.2.1.46
   DTDPglucose => DTDP-4-dehydro-6-deoxy-D-glucose + H2O  (cytosol)
   Genes: WP_020558618.1 or WP_020560267.1 or WP_020560787.1 or WP_020561104.1

104. DTDP-4-dehydrorhamnose 3,5-epimerase (TDPDRE), EC 5.1.3.13
   DTDP-4-dehydro-6-deoxy-D-glucose => DTDP-4-dehydro-6-deoxy-L-mannose  (cytosol)
   Genes: WP_020560265.1

105. DTDP-4-dehydrorhamnose reductase (TDPDRR), EC 1.1.1.133
   DTDP-4-dehydro-6-deoxy-L-mannose + H+ + NADPH => DTDP-L-rhamnose + NADP+  (cytosol)
   Genes: WP_020560266.1

106. UTP-glucose-1-phosphate uridylyltransferase (irreversible) (GALUi), EC 2.7.7.9
   D-Glucose 1-phosphate + H+ + UTP => Diphosphate + UDPglucose  (cytosol)
   Genes: WP_020558497.1

107. UDPglucose 6-dehydrogenase (UDPGD), EC 1.1.1.22
   H2O + 2 NAD+ + UDPglucose => 3 H+ + 2 NADH + UDP-D-glucuronate  (cytosol)
   Genes: WP_020560783.1

108. Glutamine-fructose-6-phosphate transaminase (GF6PTA), EC 2.6.1.16
   D-Fructose 6-phosphate + L-Glutamine => D-Glucosamine 6-phosphate + L-Glutamate  (cytosol)
   Genes: WP_020558345.1 or WP_020559527.1

109. Phosphoglucosamine mutase (PGAMT), EC 5.4.2.10
   D-Glucosamine 1-phosphate <=> D-Glucosamine 6-phosphate  (cytosol)
   Genes: WP_020559869.1

110. Glutamate racemase (GLUR), EC 5.1.1.3
   D-Glutamate <=> L-Glutamate  (cytosol)
   Genes: WP_020560390.1

111. Myo-inositol 1-phosphatase (MI1PP), EC 3.1.3.25
   H2O + 1D-myo-Inositol 1-phosphate => Myo-Inositol + Phosphate  (cytosol)
   Genes: WP_020559520.1 or WP_020561215.1

112. Undecaprenyl-diphosphatase (UDCPDP)
   H2O + Undecaprenyl diphosphate => H+ + Phosphate + Undecaprenyl phosphate  (cytosol)
   Genes: WP_020559605.1

113. Undecaprenyl phosphate 4-amino-4-deoxy L-arabinose synthase (UPLA4NT)
   Undecaprenyl phosphate + Uridine 5''-diphospho-{beta}-4-deoxy-4-amino-L-arabinose => Undecaprenyl phosphate-4-amino-4-deoxy-L-arabinose + UDP  (cytosol)

114. Undecaprenyl-diphosphatase (periplasm) (UDCPDPex)
   H2O + Undecaprenyl diphosphate => H+ + Phosphate + Undecaprenyl phosphate  (extracellular space)
   Genes: WP_020559605.1

115. GDP-mannose phyrophosphatase (GDPMNP), EC 3.6.1.21
   GDP-D-mannose + H2O => GMP + 2 H+ + D-Mannose 1-phosphate  (cytosol)
   Genes: WP_020558331.1

116. Mannose-1-phosphate guanylyltransferase (GDP) (MAN1PT2), EC 2.7.7.22
   GDP + H+ + D-Mannose 1-phosphate => GDP-D-mannose + Phosphate  (cytosol)
   Genes: WP_020560216.1